Organism: Alishewanella agri BL06. Proteins placed by automatic annotation (unreviewed entries).

Sub-pathway: pyridoxine 5'-phosphate from D-erythrose 4-phosphate
Step 1 of 5: erythrose-4-phosphate dehydrogenase (EC 1.2.1.72). Genes: epd (AGRI_00625, I9DVY3)
  D-erythrose 4-phosphate + NAD(+) + H2O = 4-phospho-D-erythronate + NADH + 2 H(+) [RHEA:12056]
Step 2 of 5: 4-phosphoerythronate dehydrogenase (EC 1.1.1.290). Genes: pdxB (AGRI_06577, I9P472)
  4-phospho-D-erythronate + NAD(+) = (R)-3-hydroxy-2-oxo-4-phosphooxybutanoate + NADH + H(+) [RHEA:18829]
Step 3 of 5: phosphoserine transaminase (EC 2.6.1.52). Genes: serC (AGRI_03089, I8U9R6)
  4-(phosphooxy)-L-threonine + 2-oxoglutarate = (R)-3-hydroxy-2-oxo-4-phosphooxybutanoate + L-glutamate [RHEA:16573]
  O-phospho-L-serine + 2-oxoglutarate = 3-phosphooxypyruvate + L-glutamate [RHEA:14329]
Step 4 of 5: 4-hydroxythreonine-4-phosphate dehydrogenase (EC 1.1.1.262). Genes: pdxA (AGRI_13316, I9DQA4)
  4-(phosphooxy)-L-threonine + NAD(+) = 3-amino-2-oxopropyl phosphate + CO2 + NADH [RHEA:32275]
Step 5 of 5: pyridoxine 5'-phosphate synthase (EC 2.6.99.2). Genes: pdxJ (AGRI_07465, I8UBI2)
  3-amino-2-oxopropyl phosphate + 1-deoxy-D-xylulose 5-phosphate = pyridoxine 5'-phosphate + phosphate + 2 H2O + H(+) [RHEA:15265]

Pathway: pyridoxine 5'-phosphate biosynthesis (cofactor biosynthesis) in Alishewanella agri BL06.
